1D-myo-inositol hexakisphosphate biosynthesis V (from Ins(1,3,4)P3)

Organism: Theobroma cacao
Source: CocoaCyc enzyme list, placed on PMN pathways by enzyme name (computationally predicted pathway/genome database)

Identifier: PWY-6554
Synonyms: phytate biosynthesis
Pathway class: Phytate Biosynthesis
Linked pathways: phytate -> inositol diphosphates biosynthesis
Evidence in the reference record: computational

Summary (from the reference record of this pathway):
Summary from MetaCyc: General Background 1D-myo-inositol 1,2,3,4,5,6-hexakisphosphate (phytate, phytic acid) is one of the most prevalent forms of phosphorylated inositols in the eukaryotic cell, with a total concentration of 15-100 μM [PMID 3426614, 1684044, 8435066]. It's cellular distribution is not completely known - some of it is soluble, some is "wall-papered" around membranes, while some is bound to proteins [PMID 9838040]. In plant seeds, large amount of phytate are complexed with cations and deposited as globular inclusions in membrane-bound storage bodies [PMID 15700415]. The compound has been proposed to have a number of signaling roles, including regulation of insulin exocytosis [PMID 9114007], regulation of nuclear mRNA export [PMID 10390371, 10683435], binding of the clathrin assembly proteins AP2 and AP3 [PMID 1849645, 1371119], inhibition of clathrin cage assembly [PMID 7814377, 7829485], and inhibition of serine and threonine protein phosphatases that are thought to regulate L-type Ca2+ channels [PMID 9334307]. About This Pathway In plant cells phytate serves as a storage form of myo-inositol, phosphate and mineral nutrients for utilization during seed germination and seedling growth. It is deposited within single-membrane storage organelles referred to as protein bodies and is usually present as mixed complexes with different cations, including K+, Mg2+, Ca2+, Fe2+, and Zn2+, known as phytin [PMID 11590064, 8744268]. Although phytin only makes up about 1% of the seed weight, it may contain up to 80% of the total seed phosphorus [PMID 15700415]. Phytate is also present in other plant tissues and organs such as pollen, roots, tuber and turions in smaller quantities [PMID 14568069]. One phytate biosynthetic pathway found in plants proceeds from D-myo-inositol (1,4,5)-trisphosphate (produced by phospholipase C) as described in 1D-myo-inositol hexakisphosphate biosynthesis I (from Ins(1,4,5)P3) by a series of successive phosphorylations carried out by only two enzymes. A second, indirect pathway, has been suggested to occur via D-myo-inositol (1,3,4)-trisphosphate. The pathway is indirect because D-myo-inositol (1,3,4)-trisphosphate itself is produced from D-myo-inositol (1,4,5)-trisphosphate (see D-myo-inositol (1,3,4)-trisphosphate biosynthesis). However, once formed, D-myo-inositol (1,3,4)-trisphosphate can be phosphorylated by inositol-tetrakisphosphate 1-kinase [multifunctional] (AT5G16760.1), an enzyme that does not recognize D-myo-inositol (1,4,5)-trisphosphate as substrate [PMID 14568069]. The products of AT5G16760.1 are then phosphorylated further by the same enzymes used in 1D-myo-inositol hexakisphosphate biosynthesis I (from Ins(1,4,5)P3).

Reactions in order:
1. D-myo-inositol (1,3,4)-trisphosphate + ATP => H+ + D-myo-inositol (1,3,4,6)-tetrakisphosphate + ADP (EC 2.7.1.159; 2.7.1.133-RXN)
   enzyme: inositol 1,3,4-triphosphate 6 kinase, encoded by Thecc.02G120800, Thecc.05G217300, Thecc.08G080800, Thecc.03G306000, Thecc.05G001600
2. D-myo-inositol (1,3,4,6)-tetrakisphosphate + ATP => H+ + D-myo-inositol 1,3,4,5,6-pentakisphosphate + ADP (EC 2.7.1.140; 2.7.1.140-RXN)
   no enzyme is linked to this step in the database
3. D-myo-inositol (1,3,4)-trisphosphate + ATP => H+ + D-myo-inositol (1,3,4,5)-tetrakisphosphate + ADP (EC 2.7.1.159; 2.7.1.139-RXN)
   enzyme: myo-inositol polyphosphate kinase, encoded by Thecc.02G120800, Thecc.05G217300, Thecc.08G080800, Thecc.03G306000, Thecc.05G001600
4. D-myo-inositol (1,3,4,5)-tetrakisphosphate + ATP => H+ + D-myo-inositol 1,3,4,5,6-pentakisphosphate + ADP (EC 2.7.1.151; RXN-7184)
   no enzyme is linked to this step in the database
5. ATP + D-myo-inositol 1,3,4,5,6-pentakisphosphate => ADP + phytate + H+ (EC 2.7.1.158; RXN-7163)
   enzyme: inositol-1,3,4,5,6-pentakisphosphate 2-kinase, encoded by Thecc.08G031800, Thecc.03G306000
   follows step 2

Genes (6): Thecc.02G120800, Thecc.05G217300, Thecc.08G080800, Thecc.03G306000, Thecc.05G001600, Thecc.08G031800
